# Lipid metabolism > lipid droplet-associated activities > lipid droplet structural protein (OLEOSIN/OLO)

Organism: Calamus simplicifolius
Source: MapMan bin assignment (PLAZA 5.0)

Genes assigned to this bin (7):
CALSI_Maker00045399, CALSI_Maker00012050, CALSI_Maker00017391, CALSI_Maker00032080, CALSI_Maker00044811, CALSI_Maker00046748, CALSI_Maker00001255

Identifier: 5.9.2
Parent bin: Lipid metabolism > lipid droplet-associated activities
